Metabolism of xenobiotics by cytochrome P450 in Nocardia blacklockiae
Subsystem of 480036.3 (emmamglass/ProbioticsAndWomensHealth), a genome-scale metabolic model of Nocardia blacklockiae. It holds 30 reactions and 24 genes.
The model file names no subsystems; reactions are grouped by the subsystem or pathway that their identifiers have in BiGG, VMH, KEGG or MetaCyc, so a group may be only a fragment of its pathway.
Identifiers like cgc:Cyagr_0204 are KEGG genes, often of other species, which seem to stand in for this genome's matching genes.

1. glutathione-S-transferase (rxn16246_c), EC 2.5.1.18
   GSH + 2,3-Epoxyaflatoxin B1 <=> Aflatoxin B1exo-8,9-epoxide-GSH  (cytosol)
   Genes: cgc:Cyagr_0204 or app:CAP2UW1_3233 or rse:F504_955 or bbt:BBta_6889 or abs:AZOBR_p1130155 or rso:RSc0992 or hsi:BOX17_13615 or rbd:ALSL_1589

2. 1,1-Dichloroethylene-Epoxide:Glutathione S-(Chloroepoxyethyl)Transferase [2-(S-Glutathionyl)Acetyl-Chloride-Forming] (rxn04895_c), EC 2.5.1.18
   2,2-Dichlorooxirane + GSH <=> 2-(S-Glutathionyl)acetyl chloride + H+ + Cl-  (cytosol)
   Genes: cgc:Cyagr_0204 or app:CAP2UW1_3233 or rse:F504_955 or bbt:BBta_6889 or abs:AZOBR_p1130155 or rso:RSc0992 or hsi:BOX17_13615 or rbd:ALSL_1589

3. Trichloroethene:Glutathione S-(1,2-Dichlorovinyl)Transferase (rxn04903_c), EC 2.5.1.18
   TCE + GSH <=> DCVG + H+ + Cl-  (cytosol)
   Genes: cgc:Cyagr_0204 or app:CAP2UW1_3233 or rse:F504_955 or bbt:BBta_6889 or abs:AZOBR_p1130155 or rso:RSc0992 or hsi:BOX17_13615 or rbd:ALSL_1589

4. 2-(S-Glutathionyl)Acetyl-Chloride:Glutathione 2-(S-Glutathionyl)Acetyltransferase (rxn07181_c), EC 2.5.1.18
   GSH + 2-(S-Glutathionyl)acetyl chloride <=> 2-(S-Glutathionyl)acetyl glutathione + H+ + Cl-  (cytosol)
   Genes: cgc:Cyagr_0204 or app:CAP2UW1_3233 or rse:F504_955 or bbt:BBta_6889 or abs:AZOBR_p1130155 or rso:RSc0992 or hsi:BOX17_13615 or rbd:ALSL_1589

5. Chloroacetyl-Chloride:Glutathione S-Chloroacetyltransferase (rxn04896_c), EC 2.5.1.18
   Chloroacetyl chloride + GSH <=> S-(2-Chloroacetyl)glutathione + H+ + Cl-  (cytosol)
   Genes: cgc:Cyagr_0204 or app:CAP2UW1_3233 or rse:F504_955 or bbt:BBta_6889 or abs:AZOBR_p1130155 or rso:RSc0992 or hsi:BOX17_13615 or rbd:ALSL_1589

6. 1-Nitro-5-Hydroxy-6-Glutathionyl-5,6-Dihydronaphthalene Glutathione-Lyase (Epoxide-Forming) (rxn04832_c), EC 2.5.1.18
   1-Nitronaphthalene-5,6-oxide + GSH <=> 1-Nitro-5-hydroxy-6-glutathionyl-5,6-dihydronaphthalene  (cytosol)
   Genes: cgc:Cyagr_0204 or app:CAP2UW1_3233 or rse:F504_955 or bbt:BBta_6889 or abs:AZOBR_p1130155 or rso:RSc0992 or hsi:BOX17_13615 or rbd:ALSL_1589

7. 1-Nitro-7-Hydroxy-8-Glutathionyl-7,8-Dihydronaphthalene Glutathione-Lyase (Epoxide-Forming) (rxn04830_c), EC 2.5.1.18
   1-Nitronaphthalene-7,8-oxide + GSH <=> 1-Nitro-7-hydroxy-8-glutathionyl-7,8-dihydronaphthalene  (cytosol)
   Genes: cgc:Cyagr_0204 or app:CAP2UW1_3233 or rse:F504_955 or bbt:BBta_6889 or abs:AZOBR_p1130155 or rso:RSc0992 or hsi:BOX17_13615 or rbd:ALSL_1589

8. 2,3-Dihydro-2-S-Glutathionyl-3-Hydroxy Bromobenzene Glutathione-Lyase (Epoxide-Forming) (rxn04873_c), EC 2.5.1.18
   Bromobenzene-2,3-oxide + GSH <=> 2,3-Dihydro-2-S-glutathionyl-3-hydroxy bromobenzene  (cytosol)
   Genes: cgc:Cyagr_0204 or app:CAP2UW1_3233 or rse:F504_955 or bbt:BBta_6889 or abs:AZOBR_p1130155 or rso:RSc0992 or hsi:BOX17_13615 or rbd:ALSL_1589

9. (1S)-Hydroxy-(2S)-Glutathionyl-1,2-Dihydronaphthalene Glutathione-Lyase (Epoxide-Forming) (rxn04811_c), EC 2.5.1.18
   (1S,2R)-Naphthalene epoxide + GSH <=> (1S)-Hydroxy-(2S)-glutathionyl-1,2-dihydronaphthalene  (cytosol)
   Genes: cgc:Cyagr_0204 or app:CAP2UW1_3233 or rse:F504_955 or bbt:BBta_6889 or abs:AZOBR_p1130155 or rso:RSc0992 or hsi:BOX17_13615 or rbd:ALSL_1589

10. S-(2,2-Dichloro-1-Hydroxy)Ethyl-Glutathione 2,2-Dichloroacetaldehyde-Lyase (Glutathione-Forming) (rxn04894_c), EC 2.5.1.18
   2,2-Dichloroacetaldehyde + GSH <=> S-(2,2-Dichloro-1-hydroxy)ethyl glutathione  (cytosol)
   Genes: cgc:Cyagr_0204 or app:CAP2UW1_3233 or rse:F504_955 or bbt:BBta_6889 or abs:AZOBR_p1130155 or rso:RSc0992 or hsi:BOX17_13615 or rbd:ALSL_1589

11. 4,5-Dihydro-4-Hydroxy-5-S-Glutathionyl-Benzo[A]Pyrene Glutathione-Lyase (Epoxide-Forming) (rxn04886_c), EC 2.5.1.18
   Benzo[a]pyrene-4,5-oxide + GSH <=> 4,5-Dihydro-4-hydroxy-5-S-glutathionyl-benzo[a]pyrene  (cytosol)
   Genes: cgc:Cyagr_0204 or app:CAP2UW1_3233 or rse:F504_955 or bbt:BBta_6889 or abs:AZOBR_p1130155 or rso:RSc0992 or hsi:BOX17_13615 or rbd:ALSL_1589

12. 2-Bromoacetaldehyde:Glutathione S-(Formylmethyl)Transferase (rxn31883_c), EC 2.5.1.18
   2-Bromoacetaldehyde + GSH <=> HBr + S-(Formylmethyl)glutathione + H+  (cytosol)
   Genes: cgc:Cyagr_0204 or app:CAP2UW1_3233 or rse:F504_955 or bbt:BBta_6889 or abs:AZOBR_p1130155 or rso:RSc0992 or hsi:BOX17_13615 or rbd:ALSL_1589

13. 1,2-Dibromoethane:Glutathione Ethylenetransferase (rxn32152_c), EC 2.5.1.18
   1,2-Dibromoethane + GSH <=> Glutathione episulfonium ion + H+ + 2 HBr  (cytosol)
   Genes: cgc:Cyagr_0204 or app:CAP2UW1_3233 or rse:F504_955 or bbt:BBta_6889 or abs:AZOBR_p1130155 or rso:RSc0992 or hsi:BOX17_13615 or rbd:ALSL_1589

14. (1R)-Glutathionyl-(2R)-Hydroxy-1,2-Dihydronaphthalene Glutathione-Lyase (Epoxide-Forming) (rxn04810_c), EC 2.5.1.18
   GSH + (1S,2R)-Naphthalene epoxide <=> (1R)-Glutathionyl-(2R)-hydroxy-1,2-dihydronaphthalene  (cytosol)
   Genes: cgc:Cyagr_0204 or app:CAP2UW1_3233 or rse:F504_955 or bbt:BBta_6889 or abs:AZOBR_p1130155 or rso:RSc0992 or hsi:BOX17_13615 or rbd:ALSL_1589

15. 3,4-Dihydro-3-Hydroxy-4-S-Glutathionyl Bromobenzene Glutathione-Lyase (Epoxide-Forming) (rxn04872_c), EC 2.5.1.18
   Bromobenzene-3,4-oxide + GSH <=> 3,4-Dihydro-3-hydroxy-4-S-glutathionyl bromobenzene  (cytosol)
   Genes: cgc:Cyagr_0204 or app:CAP2UW1_3233 or rse:F504_955 or bbt:BBta_6889 or abs:AZOBR_p1130155 or rso:RSc0992 or hsi:BOX17_13615 or rbd:ALSL_1589

16. 1-Nitro-5-Glutathionyl-6-Hydroxy-5,6-Dihydronaphthalene Glutathione-Lyase (Epoxide-Forming) (rxn04833_c), EC 2.5.1.18
   GSH + 1-Nitronaphthalene-5,6-oxide <=> 1-Nitro-5-glutathionyl-6-hydroxy-5,6-dihydronaphthalene  (cytosol)
   Genes: cgc:Cyagr_0204 or app:CAP2UW1_3233 or rse:F504_955 or bbt:BBta_6889 or abs:AZOBR_p1130155 or rso:RSc0992 or hsi:BOX17_13615 or rbd:ALSL_1589

17. (1R)-Hydroxy-(2R)-Glutathionyl-1,2-Dihydronaphthalene Glutathione-Lyase (Epoxide-Forming) (rxn04809_c), EC 2.5.1.18
   (1R,2S)-Naphthalene epoxide + GSH <=> (1R)-Hydroxy-(2R)-glutathionyl-1,2-dihydronaphthalene  (cytosol)
   Genes: cgc:Cyagr_0204 or app:CAP2UW1_3233 or rse:F504_955 or bbt:BBta_6889 or abs:AZOBR_p1130155 or rso:RSc0992 or hsi:BOX17_13615 or rbd:ALSL_1589

18. 1-Nitro-7-Glutathionyl-8-Hydroxy-7,8-Dihydronaphthalene Glutathione-Lyase (Epoxide-Forming) (rxn04831_c), EC 2.5.1.18
   GSH + 1-Nitronaphthalene-7,8-oxide <=> 1-Nitro-7-glutathionyl-8-hydroxy-7,8-dihydronaphthalene  (cytosol)
   Genes: cgc:Cyagr_0204 or app:CAP2UW1_3233 or rse:F504_955 or bbt:BBta_6889 or abs:AZOBR_p1130155 or rso:RSc0992 or hsi:BOX17_13615 or rbd:ALSL_1589

19. carbonyl reductase (rxn16257_c), EC 1.1.1.146, 1.1.1.184, 1.3.1.20
   NNK (carcinogen) + NADPH + H+ <=> 4-(Methylnitrosamino)-1-(3-pyridyl)-1-butanol + NADP  (cytosol)
   Genes: ccro:CMC5_043940 or hoh:Hoch_4302 or samy:DB32_006871

20. Trichloroethanol:NAD+ oxidoreductase (rxn32682_c), EC 1.1.1.1
   Chloral hydrate + NADH + H+ <=> Trichloroethanol + H2O + NAD  (cytosol)
   Genes: hya:HY04AAS1_1631 or bxe:Bxe_C1266 or lps:LPST_C0068 or bxe:Bxe_B2357 or brl:BZG35_12830 or msm:MSMEG_6616 or nfa:NFA_35090 or nah:F5544_32240 or ntp:CRH09_16320 or lbj:LBJ_2359

21. bromobenzene-3,4-oxide hydrolase (rxn04874_c), EC 3.3.2.9
   H2O + Bromobenzene-3,4-oxide <=> Bromobenzene-3,4-dihydrodiol  (cytosol)
   Genes: fal:FRAAL1691 or fal:FRAAL3740 or fra:Francci3_2199

22. (1R,2S)-naphthalene 1,2-oxide hydrolase (rxn15644_c), EC 3.3.2.9
   H2O + (1R,2S)-Naphthalene epoxide <=> trans-1,2-Dihydronaphthalene-1,2-diol  (cytosol)
   Genes: fal:FRAAL1691 or fal:FRAAL3740 or fra:Francci3_2199

23. epoxide hydrolase (rxn16247_c), EC 3.3.2.9
   H2O + 2,3-Epoxyaflatoxin B1 <=> Aflatoxin B1 diol  (cytosol)
   Genes: fal:FRAAL1691 or fal:FRAAL3740 or fra:Francci3_2199

24. microsomal epoxide hydrolase (rxn16254_c), EC 3.3.2.9
   1a,11b-Dihydro-4,9-dimethylbenz[a]anthra[3,4-b]oxirene + H2O <=> trans-3,4-Dihydro-3,4-dihydroxy-7,12-dimethylbenz[a]anthracene  (cytosol)
   Genes: fal:FRAAL1691 or fal:FRAAL3740 or fra:Francci3_2199

25. (1S,2R)-naphthalene 1,2-oxide hydrolase (rxn32737_c), EC 3.3.2.9
   H2O + (1S,2R)-Naphthalene epoxide <=> 1,2-Dihydronaphthalene-1,2-diol  (cytosol)
   Genes: fal:FRAAL1691 or fal:FRAAL3740 or fra:Francci3_2199

26. benzo[a]pyrene-7,8-oxide hydrolase (rxn15651_c), EC 3.3.2.9
   Benzo[a]pyrene-7,8-oxide + H2O <=> Benzo[a]pyrene-cis-7,8-dihydrodiol  (cytosol)
   Genes: fal:FRAAL1691 or fal:FRAAL3740 or fra:Francci3_2199

27. 7,8-dihydro-7-hydroxy-8-S-glutathionyl-benzo[a]pyrene hydrolase (rxn15652_c), EC 2.5.1.18
   Benzo[a]pyrene-cis-7,8-dihydrodiol + GSH <=> H2O + 7,8-Dihydro-7-hydroxy-8-S-glutathionyl-benzo[a]pyrene  (cytosol)
   Genes: cgc:Cyagr_0204 or app:CAP2UW1_3233 or rse:F504_955 or bbt:BBta_6889 or abs:AZOBR_p1130155 or rso:RSc0992 or hsi:BOX17_13615 or rbd:ALSL_1589

28. 1-nitronaphthalene-5,6-oxide hydrolase (rxn04834_c), EC 3.3.2.9
   H2O + 1-Nitronaphthalene-5,6-oxide <=> 1,2-Dihydro-5-nitro-1,2-naphthalenediol  (cytosol)
   Genes: fal:FRAAL1691 or fal:FRAAL3740 or fra:Francci3_2199

29. microsomal epoxide hydrolase (rxn16280_c), EC 3.3.2.9
   7,12-Dimethylbenz[a]anthracene 5,6-oxide + H2O <=> trans-5,6-Dihydro-5,6-dihydroxy-7,12-dimethylbenz[a]anthracene  (cytosol)
   Genes: fal:FRAAL1691 or fal:FRAAL3740 or fra:Francci3_2199

30. bromobenzene-2,3-oxide hydrolase (rxn04875_c), EC 3.3.2.9
   H2O + Bromobenzene-2,3-oxide <=> Bromobenzene-2,3-dihydrodiol  (cytosol)
   Genes: fal:FRAAL1691 or fal:FRAAL3740 or fra:Francci3_2199

Genes: cgc:Cyagr_0204, app:CAP2UW1_3233, rse:F504_955, bbt:BBta_6889, abs:AZOBR_p1130155, rso:RSc0992, hsi:BOX17_13615, rbd:ALSL_1589, ccro:CMC5_043940, hoh:Hoch_4302, samy:DB32_006871, hya:HY04AAS1_1631, bxe:Bxe_C1266, lps:LPST_C0068, bxe:Bxe_B2357, brl:BZG35_12830, msm:MSMEG_6616, nfa:NFA_35090, nah:F5544_32240, ntp:CRH09_16320, lbj:LBJ_2359, fal:FRAAL1691, fal:FRAAL3740, fra:Francci3_2199